Murein Recycling in Palleronia marisminoris CECT 7066
Subsystem of EMBL GEMs Palleronia marisminoris CECT 7066, a genome-scale metabolic model of Palleronia marisminoris CECT 7066. It holds 19 reactions and 21 genes.
The model file names no subsystems; reactions are grouped by the subsystem or pathway that their identifiers have in BiGG, VMH, KEGG or MetaCyc, so a group may be only a fragment of its pathway.

reaction | equation | compartment | EC | gene rule | PMID
Murein D,D-endopeptidase (murein5px4p) (periplasm) | H2O + Two disacharide linked murein units, pentapeptide crosslinked tetrapeptide (A2pm->D-ala) (middle of chain) -> Two linked disacharide pentapeptide and tetrapeptide murein units (uncrosslinked, middle of chain) | periplasm | - | WP_085853660.1 or WP_085853783.1 | -
Murein D,D-endopeptidase (murein4px4px4p) (periplasm) | H2O + Three disacharide linked murein units (tetrapeptide crosslinked tetrapeptide (A2pm->D-ala) & tetrapeptide corsslinked tetrapeptide (A2pm->D-ala)) (middle of chain) -> Three disacharide linked murein units (tetrapeptide crosslinked tetrapeptide (A2pm->D-ala), one uncrosslinked tetrapaptide) (middle of chain) | periplasm | - | WP_085853660.1 or WP_085853783.1 | -
Murein lytic transglycosylase (murein4px4p4p) (periplasm) | Three disacharide linked murein units (tetrapeptide crosslinked tetrapeptide (A2pm->D-ala), one uncrosslinked tetrapaptide) (middle of chain) -> N-Acetyl-D-glucosamine(anhydrous)N-Acetylmuramyl-tetrapeptide + Two disacharide linked murein units, tetrapeptide corsslinked tetrapeptide (A2pm->D-ala) (middle of chain) | periplasm | - | WP_085852484.1 or WP_085853776.1 or WP_085854311.1 or WP_085854386.1 or WP_085854593.1 | -
N-Acetyl-D-glucosamine(anhydrous)N-Acetylmuramyl-tetrapeptide amidase (periplasm) | N-Acetyl-D-glucosamine(anhydrous)N-Acetylmuramyl-tetrapeptide + H2O -> L-alanine-D-glutamate-meso-2,6-diaminoheptanedioate-D-alanine + N-Acetyl-D-glucosamine(anhydrous)N-Acetylmuramic acid | periplasm | - | WP_085852776.1 | -
Tetrapeptide (LalaDgluMdapDala) transport via ABC system (periplasm) | ATP [cytosol] + H2O [cytosol] + L-alanine-D-glutamate-meso-2,6-diaminoheptanedioate-D-alanine [periplasm] -> L-alanine-D-glutamate-meso-2,6-diaminoheptanedioate-D-alanine [cytosol] + ADP [cytosol] + H+ [cytosol] + Phosphate [cytosol] | several | - | WP_085855140.1 and WP_085855141.1 and WP_085855142.1 and WP_085855143.1 and WP_085855156.1 | -
Tetrapeptide L,D-carboxypeptidase | L-alanine-D-glutamate-meso-2,6-diaminoheptanedioate-D-alanine + H2O -> L-alanine-D-glutamate-meso-2,6-diaminoheptanedioate + D-Alanine | cytosol | - | - | -
UDP-N-acetylmuramate:L-alanyl-gamma-D-glutamyl-meso-diaminopimelate ligase | L-alanine-D-glutamate-meso-2,6-diaminoheptanedioate + ATP + UDP-N-acetylmuramate -> ADP + H+ + Phosphate + UDP-N-acetylmuramoyl-L-alanyl-D-gamma-glutamyl-meso-2,6-diaminopimelate | cytosol | - | - | -
GlcNAc-anhMurNAc transport in via proton symport (periplasm) | N-Acetyl-D-glucosamine(anhydrous)N-Acetylmuramic acid [periplasm] + H+ [periplasm] -> N-Acetyl-D-glucosamine(anhydrous)N-Acetylmuramic acid [cytosol] + H+ [cytosol] | several | - | - | -
N-Acetyl-D-glucosamine(anhydrous)N-Acetylmuramyl beta -1,4-N-acetylglucosaminidase | N-Acetyl-D-glucosamine(anhydrous)N-Acetylmuramic acid + H2O -> N-Acetyl-D-glucosamine + 1,6-anhydrous-N-Acetylmuramate | cytosol | - | WP_085854855.1 | -
N-acetylglucosamine kinase | N-Acetyl-D-glucosamine + ATP -> N-Acetyl-D-glucosamine 6-phosphate + ADP + H+ | cytosol | 2.7.1.59 | - | -
1,6-anhydrous-N-Acetylmuramate kinase | 1,6-anhydrous-N-Acetylmuramate + ATP + H2O -> N-acetylmuramate 6-phosphate + ADP + H+ | cytosol | - | WP_085852487.1 or WP_085853326.1 | -
Murein D,D-endopeptidase (murein4px4p) (periplasm) | H2O + Two disacharide linked murein units, tetrapeptide corsslinked tetrapeptide (A2pm->D-ala) (middle of chain) -> Two linked disacharide tetrapeptide murein units (uncrosslinked, middle of chain) | periplasm | - | WP_085853660.1 or WP_085853783.1 | -
Murein lytic transglycosylase (murein4p4p) (periplasm) | Two linked disacharide tetrapeptide murein units (uncrosslinked, middle of chain) -> 2 N-Acetyl-D-glucosamine(anhydrous)N-Acetylmuramyl-tetrapeptide | periplasm | - | WP_085852484.1 or WP_085853776.1 or WP_085854311.1 or WP_085854386.1 or WP_085854593.1 | -
Murein L,D-endopeptidase (murein3px3p) (periplasm) | H2O + Two disacharide linked murein units, tripeptide crosslinked tripeptide (A2pm->A2pm) (middle of chain) -> Two linked disacharide tripeptide murein units (uncrosslinked, middle of chain) | periplasm | - | WP_085852539.1 or WP_085853815.1 or WP_085853816.1 or WP_085854494.1 or WP_085855317.1 | -
Murein lytic transglycosylase (murein3p3p) (periplasm) | Two linked disacharide tripeptide murein units (uncrosslinked, middle of chain) -> 2 N-Acetyl-D-glucosamine(anhydrous)N-Acetylmuramyl-tripeptide | periplasm | - | WP_085852484.1 or WP_085853776.1 or WP_085854311.1 or WP_085854386.1 or WP_085854593.1 | -
N-Acetyl-D-glucosamine(anhydrous)N-Acetylmuramyl-tripeptide amidase (periplasm) | N-Acetyl-D-glucosamine(anhydrous)N-Acetylmuramyl-tripeptide + H2O -> L-alanine-D-glutamate-meso-2,6-diaminoheptanedioate + N-Acetyl-D-glucosamine(anhydrous)N-Acetylmuramic acid | periplasm | - | WP_085852776.1 | -
Tripeptide (LalaDgluMdap) transport via ABC system (periplasm) | ATP [cytosol] + H2O [cytosol] + L-alanine-D-glutamate-meso-2,6-diaminoheptanedioate [periplasm] -> L-alanine-D-glutamate-meso-2,6-diaminoheptanedioate [cytosol] + ADP [cytosol] + H+ [cytosol] + Phosphate [cytosol] | several | - | WP_085855140.1 and WP_085855141.1 and WP_085855142.1 and WP_085855143.1 and WP_085855156.1 | -
Murein L,D-endopeptidase (murein5px3p) (periplasm) | H2O + Two disacharide linked murein units, pentapeptide corsslinked tripeptide (A2pm->A2pm) (middle of chain) -> Two linked disacharide pentapeptide and tripeptide murein units (uncrosslinked, middle of chain) | periplasm | - | WP_085852539.1 or WP_085853815.1 or WP_085853816.1 or WP_085854494.1 or WP_085855317.1 | -
Murein lytic transglycosylase (murein4p3p) (periplasm) | Two linked disacharide tetrapeptide and tripeptide murein units (uncrosslinked, middle of chain) -> N-Acetyl-D-glucosamine(anhydrous)N-Acetylmuramyl-tripeptide + N-Acetyl-D-glucosamine(anhydrous)N-Acetylmuramyl-tetrapeptide | periplasm | - | WP_085852484.1 or WP_085853776.1 or WP_085854311.1 or WP_085854386.1 or WP_085854593.1 | -

Genes: WP_085855140.1, WP_085855141.1, WP_085855142.1, WP_085855143.1, WP_085855156.1, WP_085852776.1, WP_085854855.1, WP_085852487.1, WP_085853326.1, WP_085853660.1, WP_085853783.1, WP_085852539.1, WP_085853815.1, WP_085853816.1, WP_085854494.1, WP_085855317.1, WP_085852484.1, WP_085853776.1, WP_085854311.1, WP_085854386.1, WP_085854593.1